Heparin biosynthesis in Hippocampus comes

Class: Glycan metabolism. Proteins placed by automatic annotation (unreviewed entries).

Member: heparosan-N-sulfate-glucuronate 5-epimerase (EC 5.1.3.17). Genes: ENSHCOG00000010239.1 (A0A3Q2Z8U5)
  [heparosan-N-sulfate](n) = [heparan-N-sulfate](n) [RHEA:20197]
Member: [heparan sulfate]-glucosamine N-sulfotransferase (EC 2.8.2.8). Genes: ENSHCOG00000016381.1 (A0A3Q2Y6B8)
  alpha-D-glucosaminyl-[heparan sulfate](n) + 3'-phosphoadenylyl sulfate = N-sulfo-alpha-D-glucosaminyl-[heparan sulfate](n) + adenosine 3',5'-bisphosphate + 2 H(+) [RHEA:21980]
Other members. Genes: ENSHCOG00000017731.1 (A0A3Q2YLP0)
